# Chromatin organisation > post-translational histone modification > histone acetylation > NuA4 histone acetyltransferase complex > module shared with NuA4/SWR1 complexes > component ARP4

Organism: Populus trichocarpa
Source: MapMan bin assignment (PLAZA 5.0)

Genes assigned to this bin (2):
- LOC18105693 (actin-related protein 4)
- LOC7487099 (actin-related protein 4)

Identifier: 12.3.1.1.5.1
Parent bin: Chromatin organisation > post-translational histone modification > histone acetylation > NuA4 histone acetyltransferase complex > module shared with NuA4/SWR1 complexes
